Organism: Mus musculus (translated from human by orthology)

Regulation collected from pathway and interaction resources:
- Ar (Androgen receptor) regulates transcription of [this gene product] [HTRIdb; PMID 20610535]
- Foxp3 (Forkhead box protein P3) regulates transcription of [this gene product] [HTRIdb; PMID 20554955]
- Binding partners, no direction known: [this gene product] [HINT, InnateDB; PMID 25740212, 15911355, 22387313]

Target: Dpp10
Identifier: E9QN98